Organism: Hordeum vulgare
Source: MapMan bin assignment (PLAZA 5.0)

Genes assigned to this bin (1):
- Horvu_MOREX_2H01G633500

MapMan bin: Protein translocation > endoplasmic reticulum > co-translational insertion system > SRP (signal recognition particle) complex > component SRP14
Identifier: 23.3.1.1.4
Parent bin: Protein translocation > endoplasmic reticulum > co-translational insertion system > SRP (signal recognition particle) complex
